Photosystem I in Sphingomonas taxi ATCC 55669

Genome GCF_000764535.1 (Alphaproteobacteria); 1 of 17 orthologous groups present.

- Ycf37, Photosystem I assembly protein Ycf37, contains TPR repeats (COG5714): MC45_RS00315 (WP_038658201.1, 489 aa)
Not found in this genome: PsaA (COG5701), PsaB (COG5702), PsaC (COG5703), PsaD (COG5704), PsaE (COG5705), PsaF (COG5706), PsaI (COG5707), PsaJ (COG5708), PsaK (COG5709), PsaL (COG5710), PsaM (COG5711), Ycf4 (COG5712), Ycf3 (COG5713), Ycf33 (COG5715), LHCA5 (COG5743), PsaX (COG5745)
